Chromatin organisation > DNA methylation > cytosine methylation reader activities > methylation reader (MBD1-4/12)
Zostera marina, MapMan bin assignment (PLAZA 5.0)

Identifier: 12.5.4.1
Parent bin: Chromatin organisation > DNA methylation > cytosine methylation reader activities

Genes assigned to this bin (3):
- Zosma01g40350
- Zosma02g16810
- Zosma03g19110
